Organism: Puniceicoccus CR14, genome GCF_033100135.1 (Verrucomicrobiota); 5 of 5 orthologous groups of one pathway present.

- GcvP1, Glycine cleavage system protein P (pyridoxal-binding), N-terminal domain (COG0403; EC 1.4.4.2): RZN69_RS08375 (WP_317835645.1, 980 aa), RZN69_RS11210 (WP_317836239.1, 456 aa)
- GcvP2, Glycine cleavage system protein P (pyridoxal-binding), C-terminal domain (COG1003; EC 1.4.4.2): RZN69_RS08375 (WP_317835645.1, 980 aa), RZN69_RS11205 (WP_317836238.1, 487 aa)
- GcvT, Glycine cleavage system protein T (aminomethyltransferase) (COG0404; EC 2.1.2.10): RZN69_RS00745 (WP_317834080.1, 367 aa)
- GcvH, Glycine cleavage system protein H (lipoate-binding) (COG0509): RZN69_RS13225 (WP_317831524.1, 127 aa)
- Lpd, Dihydrolipoyl dehydrogenase (COG1249; EC 1.8.1.4): RZN69_RS03910 (WP_317834717.1, 467 aa), RZN69_RS07745 (WP_317835516.1, 464 aa), RZN69_RS21765 (WP_317833685.1, 472 aa), RZN69_RS21995 (WP_317833744.1, 460 aa)

Pathway or system: Glycine cleavage.
